AGORA2 Streptococcus massiliensis DSM 18628: Urea cycle
Organism: Streptococcus massiliensis DSM 18628
3 reactions and 2 genes.

- L-arginine + Water -> Ornithine + Urea in the cytosol. Arginase (EC 3.5.3.1), encoded by A3I3_RS0104000.
- Carbamoyl phosphate + Ornithine <-> L-citrulline + proton + hydrogenphosphate in the cytosol. ornithine carbamoyltransferase (EC 2.1.3.3), encoded by A3I3_RS0103155.
- L-Glutamate 5-semialdehyde -> 1-Pyrroline-5-carboxylate + Water + proton in the cytosol. L-Glutamate 5-Semialdehyde Dehydratase (Spontaneous), no gene assigned.

Genes: A3I3_RS0104000, A3I3_RS0103155